Organism: Thermoanaerobacter italicus Ab9, genome GCF_000025645.1 (Clostridia); 4 of 9 orthologous groups of one pathway present.

- PncB, Nicotinate phosphoribosyltransferase (COG1488; EC 6.3.4.21): THIT_RS04070 (WP_012994897.1, 344 aa)
- NadD, Nicotinate mononucleotide adenylyltransferase (COG1057; EC 2.7.7.18): THIT_RS04285 (WP_012994939.1, 211 aa)
- NadE, NAD+ synthase (COG0171; EC 6.3.1.5): THIT_RS03175 (WP_012994743.1, 543 aa)
- PncC, Nicotinamide mononucleotide deamidase (COG1546; EC 3.5.1.42): THIT_RS05825 (WP_012995227.1, 413 aa)
Not found in this genome: NadB (COG0029), NadA (COG0379), NadC (COG0157), NadR (COG1056), NadR3 (COG3172)

Pathway or system: NAD biosynthesis.
